# Propanoate metabolism - Aneurinibacillus sp. XH2
KEGG pathway anx00640
Organism: Aneurinibacillus sp. XH2 (Prokaryotes > Bacteria > Bacilli > Aneurinibacillus)
Genes are placed on KEGG's reference pathway by orthology. The organism may not use every step.
Class: Metabolism > Carbohydrate metabolism

Reactions
Propanoyl-CoA <=> Propenoyl-CoA. Electron-transferring flavoprotein + Propanoyl-CoA <=> Reduced electron-transferring flavoprotein + Propenoyl-CoA (R04432, EC 1.3.8.1). Catalysed by butyryl-CoA dehydrogenase: ACH33_01295.
Propenoyl-CoA <=> 3-Hydroxypropionyl-CoA. 3-Hydroxypropionyl-CoA <=> Propenoyl-CoA + H2O (R03045, EC 4.2.1.17). Catalysed by enoyl-CoA hydratase: ACH33_08105.
3-Oxopropanoate => Acetyl-CoA. 3-Oxopropanoate + CoA + NAD+ <=> Acetyl-CoA + CO2 + NADH + H+ (R00705, EC 1.2.1.18, 1.2.1.27). Catalysed by malonate-semialdehyde dehydrogenase (acetylating) / methylmalonate-semialdehyde dehydrogenase: ACH33_08465.
3-Oxopropanoate => Acetyl-CoA. 3-Oxopropanoate + CoA + NADP+ <=> Acetyl-CoA + CO2 + NADPH + H+ (R00706, EC 1.2.1.18). Catalysed by malonate-semialdehyde dehydrogenase (acetylating) / methylmalonate-semialdehyde dehydrogenase: ACH33_08465.
Propanoyl-CoA => (S)-Methylmalonyl-CoA. ATP + Propanoyl-CoA + HCO3- <=> ADP + Orthophosphate + (S)-Methylmalonyl-CoA (R01859, EC 6.4.1.3). Catalysed by propionyl-CoA carboxylase beta subunit: ACH33_12995.
(R)-Methylmalonyl-CoA <=> Succinyl-CoA (R00833, EC 5.4.99.2). Catalysed by methylmalonyl-CoA mutase, N-terminal domain: ACH33_13005; methylmalonyl-CoA mutase, C-terminal domain: ACH33_13000.
Propanoyl-CoA <=> Propionyladenylate. Propionyladenylate + CoA <=> AMP + Propanoyl-CoA (R00926, EC 6.2.1.1). Catalysed by acetyl-CoA synthetase: ACH33_13805, ACH33_13480, ACH33_05930.
Propionyladenylate <=> Propanoate. ATP + Propanoate <=> Diphosphate + Propionyladenylate (R01354, EC 6.2.1.1). Catalysed by acetyl-CoA synthetase: ACH33_13805, ACH33_13480, ACH33_05930.
Propanoyl phosphate <=> Propanoyl-CoA. Propanoyl-CoA + Orthophosphate <=> Propanoyl phosphate + CoA (R00921, EC 2.3.1.8). Catalysed by putative phosphotransacetylase: ACH33_09935.
Thiamin diphosphate + 2-Oxobutanoate => 2-(alpha-Hydroxypropyl)thiamine diphosphate. 2-Oxobutanoate + Thiamin diphosphate <=> 2-(alpha-Hydroxypropyl)thiamine diphosphate + CO2 (R10996, EC 1.2.4.4). Catalysed by 2-oxoisovalerate dehydrogenase E1 component subunit alpha: ACH33_13020, ACH33_06255; 2-oxoisovalerate dehydrogenase E1 component subunit beta: ACH33_13015, ACH33_06260.
2-(alpha-Hydroxypropyl)thiamine diphosphate + Enzyme N6-(lipoyl)lysine <=> Enzyme N6-(S-propyldihydrolipoyl)lysine + Thiamin diphosphate (R10997, EC 1.2.4.4). Catalysed by 2-oxoisovalerate dehydrogenase E1 component subunit alpha: ACH33_13020, ACH33_06255; 2-oxoisovalerate dehydrogenase E1 component subunit beta: ACH33_13015, ACH33_06260.
Enzyme N6-(S-propyldihydrolipoyl)lysine => Enzyme N6-(dihydrolipoyl)lysine + Propanoyl-CoA. Propanoyl-CoA + Enzyme N6-(dihydrolipoyl)lysine <=> CoA + Enzyme N6-(S-propyldihydrolipoyl)lysine (R10998, EC 2.3.1.168). Catalysed by 2-oxoisovalerate dehydrogenase E2 component (dihydrolipoyl transacylase): ACH33_13010, ACH33_06265.
Enzyme N6-(dihydrolipoyl)lysine => Enzyme N6-(lipoyl)lysine. Enzyme N6-(dihydrolipoyl)lysine + NAD+ <=> Enzyme N6-(lipoyl)lysine + NADH + H+ (R07618, EC 1.8.1.4). Catalysed by dihydrolipoyl dehydrogenase: acoL (ACH33_03880), ACH33_05105, ACH33_06270, ACH33_13025.
beta-Alanine <=> 3-Oxopropanoate. beta-Alanine + 2-Oxoglutarate <=> 3-Oxopropanoate + L-Glutamate (R00908, EC 2.6.1.19). Catalysed by 4-aminobutyrate aminotransferase: ACH33_15855; 4-aminobutyrate aminotransferase / (S)-3-amino-2-methylpropionate transaminase / 5-aminovalerate transaminase: ACH33_11285, ACH33_12835, ACH33_15575.
Acetyl-CoA => Malonyl-CoA. ATP + Acetyl-CoA + HCO3- <=> ADP + Orthophosphate + Malonyl-CoA (R00742, EC 6.4.1.2). Catalysed by acetyl-CoA carboxylase, biotin carboxylase subunit: ACH33_06645, ACH33_06380, ACH33_08800; acetyl-CoA carboxylase carboxyl transferase subunit alpha: ACH33_14765; acetyl-CoA carboxylase carboxyl transferase subunit beta: ACH33_14770; acetyl-CoA carboxylase biotin carboxyl carrier protein: ACH33_06650, ACH33_06375, ACH33_08795.
(S)-Methylmalonate semialdehyde => Propanoyl-CoA. (S)-Methylmalonate semialdehyde + CoA + NAD+ <=> Propanoyl-CoA + CO2 + NADH + H+ (R00935, EC 1.2.1.27). Catalysed by malonate-semialdehyde dehydrogenase (acetylating) / methylmalonate-semialdehyde dehydrogenase: ACH33_08465.
Succinate <=> Succinyl-CoA. ATP + Succinate + CoA <=> ADP + Orthophosphate + Succinyl-CoA (R00405, EC 6.2.1.5). Catalysed by succinyl-CoA synthetase alpha subunit: ACH33_07190; succinyl-CoA synthetase beta subunit: sucC (ACH33_07185).
Glycerone phosphate => Methylglyoxal. Glycerone phosphate <=> Methylglyoxal + Orthophosphate (R01016, EC 4.2.3.3). Catalysed by methylglyoxal synthase: ACH33_12220.
Hydroxyacetone => Propane-1,2-diol. Propane-1,2-diol + NAD+ <=> Hydroxyacetone + NADH + H+ (R10717, EC 1.1.1.6). Catalysed by glycerol dehydrogenase: gldA (ACH33_14450).
(S)-Lactaldehyde <=> Methylglyoxal. (S)-Lactaldehyde + NADP+ <=> Methylglyoxal + NADPH + H+ (R02260, EC 1.1.1.283). Catalysed by methylglyoxal/glyoxal reductase: ACH33_10465.
(S)-Lactaldehyde <=> Methylglyoxal. (S)-Lactaldehyde + NAD+ <=> Methylglyoxal + NADH + H+ (R10715, EC 1.1.1.6). Catalysed by glycerol dehydrogenase: gldA.
Propane-1,2-diol => Propanal. Propane-1,2-diol <=> Propanal + H2O (R02376, EC 4.2.1.28). Catalysed by propanediol dehydratase medium subunit: ACH33_14430; propanediol dehydratase small subunit: ACH33_14425.
